Organism: Ibidorhyncha struthersii. Proteins placed by automatic annotation (unreviewed entries).

Sub-pathway: isopentenyl diphosphate from (R)-mevalonate
Step 1 of 3: mevalonate kinase (EC 2.7.1.36). Genes: Mvk (IBISTR_R12030, A0A7K7UBN4)
  (R)-mevalonate + ATP = (R)-5-phosphomevalonate + ADP + H(+) [RHEA:17065]

Not placed at a step:
Other members. Genes: Pmvk (IBISTR_R08067, A0A7K7UL34)

Pathway: isopentenyl diphosphate biosynthesis via mevalonate pathway (isoprenoid biosynthesis) in Ibidorhyncha struthersii.
